Pathway: Pyrimidine metabolism - Mycolicibacterium fallax
KEGG pathway mfx00240
Organism: Mycolicibacterium fallax (Prokaryotes > Bacteria > Actinomycetota > Mycolicibacterium)
Genes are placed on KEGG's reference pathway by orthology. The organism may not use every step.
Class: Metabolism > Nucleotide metabolism

Pyrimidine deoxyribonucleotide biosynthesis, UDP => dTTP (module M00938, complete in this genome):
1) UDP => dUDP. dUDP + Thioredoxin disulfide + H2O <=> Thioredoxin + UDP (R02018, EC 1.17.4.1). Catalysed by ribonucleoside-diphosphate reductase alpha chain: nrdE2 (MFAL_16260); ribonucleoside-diphosphate reductase beta chain: nrdF2 (MFAL_16060).
2) dUDP <=> dUTP. ATP + dUDP <=> ADP + dUTP (R02331, EC 2.7.4.6). Catalysed by nucleoside-diphosphate kinase: ndk (MFAL_14900).
3) dUTP => dUMP. dUTP + H2O <=> dUMP + Diphosphate (R02100, EC 3.6.1.23). Catalysed by dUTP diphosphatase: dut (MFAL_04690).
4) dUMP => dTMP. dUMP + 5,10-Methylenetetrahydrofolate <=> Dihydrofolate + dTMP (R02101, EC 2.1.1.45). Catalysed by thymidylate synthase: thyA (MFAL_03830). Alternatively: 5,10-Methylenetetrahydrofolate + dUMP + NADPH + H+ <=> Tetrahydrofolate + dTMP + NADP+ (R06613, EC 2.1.1.148). Catalysed by thymidylate synthase (FAD): thyX (MFAL_03950).
5) dTMP => dTDP. ATP + dTMP <=> ADP + dTDP (R02094, EC 2.7.4.9). Catalysed by dTMP kinase: tmk (MFAL_19040).
6) dTDP <=> dTTP. ATP + dTDP <=> ADP + dTTP (R02093, EC 2.7.4.6). Catalysed by nucleoside-diphosphate kinase: ndk.

Pyrimidine ribonucleotide biosynthesis, UMP => UDP/UTP,CDP/CTP (module M00052, complete in this genome):
1) UMP <=> UDP. ATP + UMP <=> ADP + UDP (R00158, EC 2.7.4.22). Catalysed by uridylate kinase: pyrH (MFAL_02880).
2) UDP <=> UTP. ATP + UDP <=> ADP + UTP (R00156, EC 2.7.4.6). Catalysed by nucleoside-diphosphate kinase: ndk.
3) UTP => CTP. ATP + UTP + Ammonia <=> ADP + Orthophosphate + CTP (R00571, EC 6.3.4.2). Catalysed by CTP synthase: pyrG (MFAL_10330). Alternatively: ATP + UTP + L-Glutamine + H2O <=> ADP + Orthophosphate + CTP + L-Glutamate (R00573, EC 6.3.4.2). Catalysed by CTP synthase: pyrG.
4) CTP <=> CDP. ATP + CDP <=> ADP + CTP (R00570, EC 2.7.4.6). Catalysed by nucleoside-diphosphate kinase: ndk.

Deoxyribonucleotide biosynthesis, ADP/GDP/CDP/UDP => dATP/dGTP/dCTP/dUTP (module M00053, complete in this genome):
1) ADP => dADP. dADP + Thioredoxin disulfide + H2O <=> Thioredoxin + ADP (R02017, EC 1.17.4.1). Catalysed by ribonucleoside-diphosphate reductase alpha chain: nrdE2; ribonucleoside-diphosphate reductase beta chain: nrdF2.
2) dADP => dATP. ATP + dADP <=> ADP + dATP (R01137, EC 2.7.4.6). Catalysed by nucleoside-diphosphate kinase: ndk.
3) New starting compound: GDP => dGDP. dGDP + Thioredoxin disulfide + H2O <=> GDP + Thioredoxin (R02019, EC 1.17.4.1). Catalysed by ribonucleoside-diphosphate reductase alpha chain: nrdE2; ribonucleoside-diphosphate reductase beta chain: nrdF2.
4) dGDP => dGTP. ATP + dGDP <=> ADP + dGTP (R01857, EC 2.7.4.6). Catalysed by nucleoside-diphosphate kinase: ndk.
5) New starting compound: CDP => dCDP. dCDP + Thioredoxin disulfide + H2O <=> Thioredoxin + CDP (R02024, EC 1.17.4.1). Catalysed by ribonucleoside-diphosphate reductase alpha chain: nrdE2; ribonucleoside-diphosphate reductase beta chain: nrdF2.
6) dCDP <=> dCTP. ATP + dCDP <=> ADP + dCTP (R02326, EC 2.7.4.6). Catalysed by nucleoside-diphosphate kinase: ndk.
7) New starting compound: UDP => dUDP. Reaction R02018 (nrdE2, nrdF2), as in step 1 of module M00938.
8) dUDP <=> dUTP. Reaction R02331 (ndk), as in step 2 of module M00938.

De novo pyrimidine biosynthesis, glutamine (+ PRPP) => UMP (module M00051, partly present):
1) L-Glutamine => Carbamoyl phosphate. 2 ATP + L-Glutamine + HCO3- + H2O <=> 2 ADP + Orthophosphate + L-Glutamate + Carbamoyl phosphate (R00575, EC 6.3.5.5). Catalysed by carbamoyl-phosphate synthase large subunit: carB (MFAL_05790); carbamoyl-phosphate synthase small subunit: carA (MFAL_05780).
2) Carbamoyl phosphate => N-Carbamoyl-L-aspartate. Carbamoyl phosphate + L-Aspartate <=> Orthophosphate + N-Carbamoyl-L-aspartate (R01397, EC 2.1.3.2). Catalysed by aspartate carbamoyltransferase catalytic subunit: pyrB (MFAL_05750).
3) N-Carbamoyl-L-aspartate <=> (S)-Dihydroorotate. (S)-Dihydroorotate + H2O <=> N-Carbamoyl-L-aspartate (R01993, EC 3.5.2.3). Catalysed by dihydroorotase: pyrC (MFAL_05760).
4) (S)-Dihydroorotate <=> Orotate. (S)-Dihydroorotate + Fumarate <=> Orotate + Succinate (R01867, EC 1.3.98.1). Catalysed by dihydroorotate dehydrogenase (fumarate): MFAL_33820. Alternatively: (S)-Dihydroorotate + Quinone <=> Orotate + Hydroquinone (R01868, EC 1.3.5.2). Catalysed by dihydroorotate dehydrogenase: pyrD (MFAL_12080).
5) Orotate + 5-Phospho-alpha-D-ribose 1-diphosphate <=> Orotidine 5'-phosphate. Orotidine 5'-phosphate + Diphosphate <=> Orotate + 5-Phospho-alpha-D-ribose 1-diphosphate (R01870, EC 2.4.2.10). Catalysed by orotate phosphoribosyltransferase: pyrE (MFAL_23560).
6) Orotidine 5'-phosphate => UMP. Orotidine 5'-phosphate <=> UMP + CO2 (R00965, EC 4.1.1.23). Catalysed by orotidine-5'-phosphate decarboxylase: pyrF (MFAL_05800).

Further reactions:
  Uracil => UMP. UMP + Diphosphate <=> Uracil + 5-Phospho-alpha-D-ribose 1-diphosphate (R00966, EC 2.4.2.9). Catalysed by uracil phosphoribosyltransferase: upp (MFAL_19590); pyrimidine operon attenuation protein / uracil phosphoribosyltransferase: pyrR (MFAL_05740).
  dUMP => dUDP. ATP + dUMP <=> ADP + dUDP (R02098, EC 2.7.4.9). Catalysed by dTMP kinase: tmk.
  Deoxyuridine <=> Uracil. Deoxyuridine + Orthophosphate <=> Uracil + 2-Deoxy-D-ribose 1-phosphate (R02484, EC 2.4.2.4). Catalysed by thymidine phosphorylase: deoA (MFAL_19620).
  Thymidine <=> Thymine + 2-Deoxy-D-ribose 1-phosphate. Thymidine + Orthophosphate <=> Thymine + 2-Deoxy-D-ribose 1-phosphate (R01570, EC 2.4.2.4). Catalysed by thymidine phosphorylase: deoA.
  dTTP => dTMP. dTTP + H2O <=> dTMP + Diphosphate (R11323, EC 3.6.1.9, 3.6.1.-). Catalysed by nucleoside triphosphate diphosphatase: mazG (MFAL_37300); nucleoside triphosphate pyrophosphatase: MFAL_19330.
  UTP => UMP. UTP + H2O <=> UMP + Diphosphate (R00662, EC 3.6.1.9, 3.6.1.-). Catalysed by nucleoside triphosphate diphosphatase: mazG; nucleoside triphosphate pyrophosphatase: MFAL_19330.
  CTP => CMP. CTP + H2O <=> CMP + Diphosphate (R00515, EC 3.6.1.9, 3.6.1.-). Catalysed by nucleoside triphosphate diphosphatase: mazG; nucleoside triphosphate pyrophosphatase: MFAL_19330.
  CMP <=> CDP. ATP + CMP <=> ADP + CDP (R00512, EC 2.7.4.25). Catalysed by CMP/dCMP kinase: cmk (MFAL_10260).
  dCMP <=> dCDP. ATP + dCMP <=> ADP + dCDP (R01665, EC 2.7.4.25). Catalysed by CMP/dCMP kinase: cmk.
  2'-Deoxy-5-hydroxymethylcytidine-5'-diphosphate => 2'-Deoxy-5-hydroxymethylcytidine-5'-triphosphate. 2'-Deoxy-5-hydroxymethylcytidine-5'-diphosphate + ATP <=> 2'-Deoxy-5-hydroxymethylcytidine-5'-triphosphate + ADP (R00139, EC 2.7.4.6). Catalysed by nucleoside-diphosphate kinase: ndk.
  Deoxycytidine => Deoxyuridine. Deoxycytidine + H2O <=> Deoxyuridine + Ammonia (R02485, EC 3.5.4.5). Catalysed by cytidine deaminase: MFAL_19630.
  dCTP => dUTP. dCTP + H2O <=> dUTP + Ammonia (R02325, EC 3.5.4.13). Catalysed by dCTP deaminase: dcd (MFAL_23910).
  Cytidine => Uridine. Cytidine + H2O <=> Uridine + Ammonia (R01878, EC 3.5.4.5). Catalysed by cytidine deaminase: MFAL_19630.

Compounds on the reference map, across all species:
UDP; DNA; RNA; CMP; CTP; L-Glutamine; UTP; Urea; beta-Alanine; UMP; Uracil; CDP; 5-Phospho-alpha-D-ribose 1-diphosphate; Carbamoyl phosphate; Thymine; Thymidine; 3-Oxopropanoate; dCMP; Orotate; Uridine; (S)-Dihydroorotate; dTDP; dTMP; dUMP; Cytosine; Malonate; 5,6-Dihydrouracil; N-Carbamoyl-L-aspartate; dCTP; dTTP; dUTP; Cytidine; Deoxyuridine; 2-Deoxy-D-ribose 1-phosphate; dCDP; Barbiturate; Deoxycytidine; 3-Hydroxypropanoate; Orotidine 5'-phosphate; Pseudouridine 5'-phosphate; (R)-3-Amino-2-methylpropanoate; dUDP; 3'-UMP; Carbamate; Pseudouridine; Methylmalonate; 2',3'-Cyclic CMP; 2',3'-Cyclic UMP; 5-Methylcytosine; 3-Ureidopropionate; 5-Hydroxymethyldeoxycytidylate; 5-Methylbarbiturate; 3'-CMP; P1,P4-Bis(5'-uridyl) tetraphosphate; 2'-Deoxy-5-hydroxymethylcytidine-5'-diphosphate; 2'-Deoxy-5-hydroxymethylcytidine-5'-triphosphate; 3-Oxo-3-ureidopropanoate; (Z)-3-Ureidoacrylate peracid; (Z)-3-Peroxyaminoacrylate; Aminoacrylate; Ureidoacrylate; 3-Oxo-3-ureidoisobutyrate; (R)-5,6-Dihydrothymine; (R)-3-Ureidoisobutyrate

Modules complete in this genome:
  Pyrimidine ribonucleotide biosynthesis, UMP => UDP/UTP,CDP/CTP (M00052)
  Deoxyribonucleotide biosynthesis, ADP/GDP/CDP/UDP => dATP/dGTP/dCTP/dUTP (M00053)
  Pyrimidine deoxyribonucleotide biosynthesis, UDP => dTTP (M00938)

Related pathways:
  Pentose phosphate pathway; Arginine biosynthesis; Alanine, aspartate and glutamate metabolism; Valine, leucine and isoleucine degradation; beta-Alanine metabolism
